Pyrimidine salvage in Alloalcanivorax dieselolei B5

Genome GCF_000300005.1 (Gammaproteobacteria); 6 of 11 orthologous groups present.

- SsnA, Cytosine deaminase (COG0402; EC 3.5.4.1): B5T_RS01205 (WP_014992612.1, 418 aa), B5T_RS14725 (WP_014995315.1, 442 aa), B5T_RS15330 (WP_014995437.1, 465 aa), B5T_RS16440 (WP_148279287.1, 493 aa), B5T_RS19395 (WP_014996220.1, 453 aa), B5T_RS19420 (WP_014996225.1, 413 aa), B5T_RS19460 (WP_014996233.1, 454 aa)
  cytosine + H2O + H(+) = uracil + NH4(+)
- Upp, Uracil phosphoribosyltransferase (COG0035; EC 2.4.2.9): B5T_RS05050 (WP_014993389.1, 208 aa)
  UMP + diphosphate = 5-phospho-alpha-D-ribose 1-diphosphate + uracil
- PyrR, Uracil phosphoribosyltransferase (COG2065; EC 2.4.2.9): B5T_RS00375 (WP_014992445.1, 172 aa)
  UMP + diphosphate = 5-phospho-alpha-D-ribose 1-diphosphate + uracil
- Udk, Uridine kinase (COG0572; EC 2.7.1.48): B5T_RS01765 (WP_014992732.1, 223 aa)
  (1) uridine + ATP = UMP + ADP + H(+). (2) cytidine + ATP = CMP + ADP + H(+)
- NrdB, Ribonucleotide reductase beta subunit (COG0208; EC 1.17.4.1): B5T_RS11555 (WP_014994688.1, 370 aa), B5T_RS16205 (WP_014995607.1, 437 aa)
  a 2'-deoxyribonucleoside 5'-diphosphate + [thioredoxin]-disulfide + H2O = a ribonucleoside 5'-diphosphate + [thioredoxin]-dithiol
- NrdA, Ribonucleotide reductase alpha subunit (COG0209; EC 1.17.4.1): B5T_RS16200 (WP_014995606.1, 959 aa)
  a 2'-deoxyribonucleoside 5'-diphosphate + [thioredoxin]-disulfide + H2O = a ribonucleoside 5'-diphosphate + [thioredoxin]-dithiol
Not found in this genome: Cdd (COG0295), DeoA (COG0213), Tdk (COG1435), Udp (COG2820), URH1 (COG1957)
